Lysine metabolism in Leifsonia xyli SE134
Subsystem of EMBL GEMs Leifsonia xyli SE134, a genome-scale metabolic model of Leifsonia xyli SE134. It holds 6 reactions and 5 genes.
The model file names no subsystems; reactions are grouped by the subsystem or pathway that their identifiers have in BiGG, VMH, KEGG or MetaCyc, so a group may be only a fragment of its pathway.

reaction | equation | compartment | EC | gene rule | PMID
Lysine oxygenase | L-Lysine + O2 → CO2 + H+ + H2O + 5-Aminopentanamide | cytosol | 1.13.12.2 | - | -
APENTAMAH | H2O + 5-Aminopentanamide → 5-Aminopentanoate + Ammonia | cytosol | 3.5.1.30 | WP_064110800.1 | -
5-aminopentanoate:2-oxoglutarate aminotransferase | 2-Oxoglutarate + 5-Aminopentanoate ⇌ L-Glutamate + 5-Oxopentanoate | cytosol | 2.6.1.48 | - | -
Glutarate-semialdehyde:NAD+ oxidoreductase | H2O + NAD+ + 5-Oxopentanoate → 2 H+ + NADH + Glutarate | cytosol | 1.2.1.20 | WP_064110020.1 or WP_064110926.1 or WP_064111084.1 | -
Glutaryl-CoA synthetase | ATP + CoA + Glutarate → ADP + Phosphate + Glutaryl-CoA | cytosol | 6.2.1.6 | - | -
Glutaryl-CoA dehydrogenase (citosol) | FAD + H+ + Glutaryl-CoA → Crotonoyl-CoA + CO2 + FADH2 | cytosol | 1.3.99.7 | WP_064111673.1 | -